Riboflavin biosynthesis in Streptomyces apricus

Class: Cofactor biosynthesis. Proteins placed by automatic annotation (unreviewed entries).

Sub-pathway: 2-hydroxy-3-oxobutyl phosphate from D-ribulose 5-phosphate
Step 1 of 1: 3,4-dihydroxy-2-butanone-4-phosphate synthase (EC 4.1.99.12). Genes: ribB (FGF04_30275, A0A5B0AM90)
  D-ribulose 5-phosphate = (2S)-2-hydroxy-3-oxobutyl phosphate + formate + H(+) [RHEA:18457]
Step 1 of 1: 3,4-dihydroxy-2-butanone-4-phosphate synthase (EC 4.1.99.12); GTP cyclohydrolase II (EC 3.5.4.25). Genes: ribBA (FGF04_07980, A0A5B0BF74)
  D-ribulose 5-phosphate = (2S)-2-hydroxy-3-oxobutyl phosphate + formate + H(+) [RHEA:18457]
  GTP + 4 H2O = 2,5-diamino-6-hydroxy-4-(5-phosphoribosylamino)-pyrimidine + formate + 2 phosphate + 3 H(+) [RHEA:23704]

Sub-pathway: 5-amino-6-(D-ribitylamino)uracil from GTP
Step 1 of 4: GTP cyclohydrolase II (EC 3.5.4.25). Genes: ribA (FGF04_19805, A0A5B0AXA8), ribA (FGF04_10545, A0A5B0BDC2)
  GTP + 4 H2O = 2,5-diamino-6-hydroxy-4-(5-phosphoribosylamino)-pyrimidine + formate + 2 phosphate + 3 H(+) [RHEA:23704]
Step 2 of 4: diaminohydroxyphosphoribosylaminopyrimidine deaminase (EC 3.5.4.26); 5-amino-6-(5-phosphoribosylamino)uracil reductase (EC 1.1.1.193). Genes: FGF04_19815 (A0A5B0AVN6)
  2,5-diamino-6-hydroxy-4-(5-phosphoribosylamino)-pyrimidine + H2O + H(+) = 5-amino-6-(5-phospho-D-ribosylamino)uracil + NH4(+) [RHEA:21868]
  5-amino-6-(5-phospho-D-ribitylamino)uracil + NADP(+) = 5-amino-6-(5-phospho-D-ribosylamino)uracil + NADPH + H(+) [RHEA:17845]

Sub-pathway: riboflavin from 2-hydroxy-3-oxobutyl phosphate and 5-amino-6-(D-ribitylamino)uracil
Step 1 of 2: 6,7-dimethyl-8-ribityllumazine synthase (EC 2.5.1.78). Genes: ribH (FGF04_07975, A0A5B0BF66)
  (2S)-2-hydroxy-3-oxobutyl phosphate + 5-amino-6-(D-ribitylamino)uracil = 6,7-dimethyl-8-(1-D-ribityl)lumazine + phosphate + 2 H2O + H(+) [RHEA:26152]
